Phytohormone action > gibberellin > modification and degradation
Zoysia japonica ssp. nagirizaki, MapMan bin assignment (PLAZA 5.0)

Identifier: 11.6.3
Parent bin: Phytohormone action > gibberellin
Child terms with annotated genes: Phytohormone action > gibberellin > modification and degradation > gibberellin modification enzyme (ELA) (4); Phytohormone action > gibberellin > modification and degradation > gibberellin-A12 hydration enzyme (GAS2) (3); Phytohormone action > gibberellin > modification and degradation > gibberellin 2-oxidase (Ga2-Ox) (5)

Phytohormone action > gibberellin > modification and degradation > gibberellin modification enzyme (ELA) (4):
- Zjn_sc00001.1.g00750.1.am.mk
- Zjn_sc00027.1.g06560.1.sm.mkhc
- Zjn_sc00028.1.g03720.1.am.mkhc
- Zjn_sc00028.1.g03730.1.sm.mk

Phytohormone action > gibberellin > modification and degradation > gibberellin-A12 hydration enzyme (GAS2) (3):
- Zjn_sc00078.1.g03200.1.am.mk
- Zjn_sc00084.1.g00030.1.sm.mk
- Zjn_sc00015.1.g08030.1.am.mk

Phytohormone action > gibberellin > modification and degradation > gibberellin 2-oxidase (Ga2-Ox) (5):
- Zjn_sc00009.1.g11450.1.sm.mkhc
- Zjn_sc00012.1.g09130.1.am.mk
- Zjn_sc00016.1.g02300.1.sm.mkhc
- Zjn_sc00027.1.g01880.1.am.mk
- Zjn_sc00040.1.g00210.1.sm.mkhc
